Pathway: Nonribosomal peptide structures - Lentilactobacillus curieae
KEGG pathway lcu01054
Organism: Lentilactobacillus curieae (Prokaryotes > Bacteria > Bacilli > Lentilactobacillus)
Genes are placed on KEGG's reference pathway by orthology. The organism may not use every step.
Class: Metabolism > Metabolism of terpenoids and polyketides

Genes:
PL11_004845: aspartate racemase [K01779; EC 5.1.1.13]
PL11_008350: aspartate racemase [K01779; EC 5.1.1.13]
